A KEGG organism pathway
Organism: Rufibacter tibetensis (Prokaryotes > Bacteria > Bacteroidota > Rufibacter)
The steps and any description are KEGG's general ones. This genome's genes are matched to them by orthology.

[Reaction sequence 1]
(1) Acetyl-CoA + Oxaloacetate <=> Citrate. Citrate + CoA <=> Acetyl-CoA + H2O + Oxaloacetate (R00351, EC 2.3.3.1). Catalysed by citrate synthase: gltA (DC20_19845).
(2) Citrate <=> Isocitrate. Citrate <=> cis-Aconitate + H2O (R01325, EC 4.2.1.3). Catalysed by aconitate hydratase A / 2-methylisocitrate dehydratase: DC20_00995. Then: Isocitrate <=> cis-Aconitate + H2O (R01900, EC 4.2.1.3). Catalysed by aconitate hydratase A / 2-methylisocitrate dehydratase: DC20_00995. Alternatively: Citrate <=> Isocitrate (R01324, EC 4.2.1.3). Catalysed by aconitate hydratase A / 2-methylisocitrate dehydratase: DC20_00995.
(3) Isocitrate => 2-Oxoglutarate. Isocitrate + NADP+ <=> Oxalosuccinate + NADPH + H+ (R01899, EC 1.1.1.42). Catalysed by isocitrate dehydrogenase: DC20_05090. Then: Oxalosuccinate <=> 2-Oxoglutarate + CO2 (R00268, EC 1.1.1.42). Catalysed by isocitrate dehydrogenase: DC20_05090. Alternatively: Isocitrate + NADP+ <=> 2-Oxoglutarate + CO2 + NADPH + H+ (R00267, EC 1.1.1.42). Catalysed by isocitrate dehydrogenase: DC20_05090. Alternatively: Isocitrate + NAD+ <=> 2-Oxoglutarate + CO2 + NADH + H+ (R00709, EC 1.1.1.41). Catalysed by isocitrate dehydrogenase (NAD+): DC20_07635.
(4) 2-Oxoglutarate + Enzyme N6-(lipoyl)lysine => [Dihydrolipoyllysine-residue succinyltransferase] S-succinyldihydrolipoyllysine. 2-Oxoglutarate + Thiamin diphosphate <=> 3-Carboxy-1-hydroxypropyl-ThPP + CO2 (R00621, EC 1.2.4.2). Catalysed by 2-oxoglutarate dehydrogenase E1 component: DC20_09995. Then: 3-Carboxy-1-hydroxypropyl-ThPP + Enzyme N6-(lipoyl)lysine <=> [Dihydrolipoyllysine-residue succinyltransferase] S-succinyldihydrolipoyllysine + Thiamin diphosphate (R03316, EC 1.2.4.2). Catalysed by 2-oxoglutarate dehydrogenase E1 component: DC20_09995. Alternatively: 2-Oxoglutarate + Enzyme N6-(lipoyl)lysine <=> [Dihydrolipoyllysine-residue succinyltransferase] S-succinyldihydrolipoyllysine + CO2 (R01700, EC 1.2.4.2). Catalysed by 2-oxoglutarate dehydrogenase E1 component: DC20_09995.
(5) [Dihydrolipoyllysine-residue succinyltransferase] S-succinyldihydrolipoyllysine <=> Succinyl-CoA + Enzyme N6-(dihydrolipoyl)lysine. Succinyl-CoA + Enzyme N6-(dihydrolipoyl)lysine <=> CoA + [Dihydrolipoyllysine-residue succinyltransferase] S-succinyldihydrolipoyllysine (R02570, EC 2.3.1.61). Catalysed by 2-oxoglutarate dehydrogenase E2 component (dihydrolipoamide succinyltransferase): DC20_03690, DC20_10000.
(6) Enzyme N6-(dihydrolipoyl)lysine <=> Enzyme N6-(lipoyl)lysine. Enzyme N6-(dihydrolipoyl)lysine + NAD+ <=> Enzyme N6-(lipoyl)lysine + NADH + H+ (R07618, EC 1.8.1.4). Catalysed by dihydrolipoyl dehydrogenase: DC20_10010, DC20_13730.
(7) Succinyl-CoA <=> Succinate. ATP + Succinate + CoA <=> ADP + Orthophosphate + Succinyl-CoA (R00405, EC 6.2.1.5). Catalysed by succinyl-CoA synthetase alpha subunit: DC20_04965; succinyl-CoA synthetase beta subunit: sucC (DC20_15580).
(8) Succinate <=> Fumarate. Quinone + Succinate <=> Hydroquinone + Fumarate (R02164, EC 1.3.5.1). Catalysed by succinate dehydrogenase flavoprotein subunit: sdhA (DC20_01275); succinate dehydrogenase iron-sulfur subunit: DC20_01280; succinate dehydrogenase cytochrome b subunit: DC20_01270.
(9) Fumarate <=> (S)-Malate. (S)-Malate <=> Fumarate + H2O (R01082, EC 4.2.1.2). Catalysed by fumarate hydratase, class II: fumC (DC20_08600).
(10) (S)-Malate => Oxaloacetate. (S)-Malate + NAD+ <=> Oxaloacetate + NADH + H+ (R00342, EC 1.1.1.37). Catalysed by malate dehydrogenase: DC20_02625. Alternatively: (S)-Malate + Quinone <=> Oxaloacetate + Hydroquinone (R00361, EC 1.1.5.4). Catalysed by malate dehydrogenase (quinone): DC20_19915.

[Reaction sequence 2]
(1) Pyruvate + Thiamin diphosphate => 2-(alpha-Hydroxyethyl)thiamine diphosphate. Pyruvate + Thiamin diphosphate <=> 2-(alpha-Hydroxyethyl)thiamine diphosphate + CO2 (R00014, EC 1.2.4.1). Catalysed by pyruvate dehydrogenase E1 component subunit alpha: DC20_08340; pyruvate dehydrogenase E1 component subunit beta: DC20_16710.
(2) 2-(alpha-Hydroxyethyl)thiamine diphosphate + Enzyme N6-(lipoyl)lysine <=> [Dihydrolipoyllysine-residue acetyltransferase] S-acetyldihydrolipoyllysine + Thiamin diphosphate (R03270, EC 1.2.4.1). Catalysed by pyruvate dehydrogenase E1 component subunit alpha: DC20_08340; pyruvate dehydrogenase E1 component subunit beta: DC20_16710.
(3) [Dihydrolipoyllysine-residue acetyltransferase] S-acetyldihydrolipoyllysine <=> Acetyl-CoA + Enzyme N6-(dihydrolipoyl)lysine. Acetyl-CoA + Enzyme N6-(dihydrolipoyl)lysine <=> CoA + [Dihydrolipoyllysine-residue acetyltransferase] S-acetyldihydrolipoyllysine (R02569, EC 2.3.1.12). Catalysed by pyruvate dehydrogenase E2 component (dihydrolipoyllysine-residue acetyltransferase): DC20_16455.
Alternative to steps 1-3: Pyruvate => Acetyl-CoA. Pyruvate + CoA + NAD+ <=> Acetyl-CoA + CO2 + NADH + H+ (R00209, EC 1.2.1.104). Catalysed by pyruvate dehydrogenase E1 component subunit alpha: DC20_08340; pyruvate dehydrogenase E1 component subunit beta: DC20_16710; dihydrolipoyl dehydrogenase: DC20_10010, DC20_13730; pyruvate dehydrogenase E2 component (dihydrolipoyllysine-residue acetyltransferase): DC20_16455.
(4) Enzyme N6-(dihydrolipoyl)lysine <=> Enzyme N6-(lipoyl)lysine. Reaction R07618 (DC20_10010, DC20_13730), as in step 6 of reaction sequence 1.

[Further reactions]
Oxaloacetate => Phosphoenolpyruvate. ATP + Oxaloacetate <=> ADP + Phosphoenolpyruvate + CO2 (R00341, EC 4.1.1.49). Catalysed by phosphoenolpyruvate carboxykinase (ATP): DC20_17675.

This pathway is Citrate cycle (TCA cycle) - Rufibacter tibetensis.
KEGG pathway rti00020
Class: Metabolism > Carbohydrate metabolism

[Modules complete in this genome]
Citrate cycle, first carbon oxidation, oxaloacetate => 2-oxoglutarate (M00010)
Citrate cycle, second carbon oxidation, 2-oxoglutarate => oxaloacetate (M00011)
Gluconeogenesis, oxaloacetate => fructose-6P (M00003)
Citrate cycle (TCA cycle, Krebs cycle) (M00009)
Pyruvate oxidation, pyruvate => acetyl-CoA (M00307)
